Organism: Spirodela polyrhiza
Source: MapMan bin assignment (PLAZA 5.0)

Genes assigned to this bin (1):
- Spipo8G0019700

MapMan bin: Cytoskeleton organisation > microfilament network > actin polymerisation > SCAR/WAVE ARP2/3-activating complex > component NAP1
Identifier: 20.2.2.2.2
Parent bin: Cytoskeleton organisation > microfilament network > actin polymerisation > SCAR/WAVE ARP2/3-activating complex
